A KEGG organism pathway
Organism: Caldicellulosiruptor bescii (Prokaryotes > Bacteria > other Bacillota > Caldicellulosiruptor)
Derived from the reference map by orthology, which does not show that the pathway is active here.

[Interactions and regulation (reference wiring, genes placed by orthology)]
* Athe_0577 [cheA] group (Athe_0577 [cheA], Athe_1770 [cheA], Athe_2149 [cheA], Athe_2230 [cheA]) activates Athe_0170 [cheY] group (Athe_0170 [cheY], Athe_0580 [cheY], Athe_0583 [cheY], Athe_1771 [cheY], Athe_2159 [cheY], Athe_2234 [cheY]) and Athe_0301 [cheB] group (Athe_0301 [cheB], Athe_0576 [cheB], Athe_0803 [cheB], Athe_2235 [cheB]) by phosphorylation.
* Athe_0301 [cheB] group activates and inhibits Athe_0206 [mcp] group (Athe_0206 [mcp], Athe_0574 [mcp], Athe_0582 [mcp], Athe_1130 [mcp], Athe_1768 [mcp], Athe_2237 [mcp], Athe_2304 [mcp]) by demethylation.
* Athe_0206 [mcp] group activates the complex of Athe_0575 [cheW] group (Athe_0575 [cheW], Athe_1769 [cheW], Athe_2102 [cheW], Athe_2148 [cheW], Athe_2236 [cheW]) + Athe_0577 [cheA] group.
* Athe_0170 [cheY] group acts indirectly on the complex of Athe_2160 [fliN] + Athe_2161 [fliM] + Athe_2172 [fliG].
* Athe_0170 [cheY] group dissociates from Athe_2147 [cheC].
* Athe_2147 [cheC] binds Athe_2146 [cheD].
* Athe_2146 [cheD] activates Athe_0206 [mcp] group.
* The complex of Athe_2160 [fliN] + Athe_2161 [fliM] + Athe_2172 [fliG] acts indirectly on the complex of Athe_1072 [motA] + Athe_1073 [motB].
* Athe_0579 [cheR]/Athe_0833 [cheR]/Athe_2231 [cheR] activates and inhibits Athe_0206 [mcp] group by methylation.
* Athe_2134 [cheX]/Athe_2232 [cheX] inhibits Athe_0170 [cheY] group by dephosphorylation.
* Athe_2160 [fliN] inhibits Athe_0170 [cheY] group by dephosphorylation.
* D-Ribose activates Athe_2264 [rbsB].

[Genes]
* Athe_0206: methyl-accepting chemotaxis sensory transducer [K03406]
* Athe_0574: methyl-accepting chemotaxis sensory transducer [K03406]
* Athe_0582: methyl-accepting chemotaxis sensory transducer [K03406]
* Athe_1130: methyl-accepting chemotaxis sensory transducer with Cache sensor [K03406]
* Athe_1768: methyl-accepting chemotaxis sensory transducer [K03406]
* Athe_2237: methyl-accepting chemotaxis sensory transducer [K03406]
* Athe_2304: methyl-accepting chemotaxis sensory transducer [K03406]
* Athe_2264: periplasmic binding protein/LacI transcriptional regulator [K10439]
* Athe_0577: putative CheA signal transduction histidine kinase [K03407; EC 2.7.13.3]
* Athe_1770: CheA signal transduction histidine kinase [K03407; EC 2.7.13.3]
* Athe_2149: CheA signal transduction histidine kinase [K03407; EC 2.7.13.3]
* Athe_2230: CheA signal transduction histidine kinase [K03407; EC 2.7.13.3]
* Athe_0575: CheW protein [K03408]
* Athe_1769: CheW protein [K03408]
* Athe_2102: CheW protein [K03408]
* Athe_2148: CheW protein [K03408]
* Athe_2236: CheW protein [K03408]
* Athe_0170: response regulator receiver protein [K03413]
* Athe_0580: response regulator receiver protein [K03413]
* Athe_0583: response regulator receiver protein [K03413]
* Athe_1771: response regulator receiver protein [K03413]
* Athe_2159: response regulator receiver protein [K03413]
* Athe_2234: response regulator receiver protein [K03413]
* Athe_2147: CheC, inhibitor of MCP methylation [K03410]
* Athe_2134: CheC domain protein [K03409]
* Athe_2232: CheC domain protein [K03409]
* Athe_0301: response regulator receiver modulated CheB methylesterase [K03412; EC 3.1.1.61, 3.5.1.44]
* Athe_0576: response regulator receiver modulated CheB methylesterase [K03412; EC 3.1.1.61, 3.5.1.44]
* Athe_0803: response regulator receiver modulated CheB methylesterase [K03412; EC 3.1.1.61, 3.5.1.44]
* Athe_2235: response regulator receiver modulated CheB methylesterase [K03412; EC 3.1.1.61, 3.5.1.44]
* Athe_2146: CheD [K03411; EC 3.5.1.44]
* Athe_0579: MCP methyltransferase, CheR-type [K00575; EC 2.1.1.80]
* Athe_0833: MCP methyltransferase, CheR-type [K00575; EC 2.1.1.80]
* Athe_2231: MCP methyltransferase, CheR-type [K00575; EC 2.1.1.80]
* Athe_2172: flagellar motor switch protein FliG [K02410]
* Athe_2161: flagellar motor switch protein FliM [K02416]
* Athe_2160: CheC, inhibitor of MCP methylation / FliN fusion protein [K02417]
* Athe_1072: MotA/TolQ/ExbB proton channel [K02556]
* Athe_1073: OmpA/MotB domain protein [K02557]

The pathway described above: Bacterial chemotaxis - Caldicellulosiruptor bescii
KEGG pathway ate02030
Class: Cellular Processes > Cell motility
